A KEGG organism pathway
Organism: Sphingomonas sediminicola (Prokaryotes > Bacteria > Alphaproteobacteria > Sphingomonas)
Projected from a reference pathway through KEGG orthologs, so not all of it need apply to this organism.

Reactions:
- Taurine => 5-L-Glutamyl-taurine. (5-L-Glutamyl)-peptide + Taurine <=> Peptide + 5-L-Glutamyl-taurine (R01687, EC 2.3.2.2). Catalysed by gamma-glutamyltranspeptidase / glutathione hydrolase: H9L14_12425.
- L-Alanine <=> Pyruvate. L-Alanine + NAD+ + H2O <=> Pyruvate + Ammonia + NADH + H+ (R00396, EC 1.4.1.1). Catalysed by alanine dehydrogenase: ald (H9L14_05975).

Name of this pathway: Taurine and hypotaurine metabolism - Sphingomonas sediminicola
KEGG pathway ssed00430
Class: Metabolism > Metabolism of other amino acids
